A KEGG organism pathway
Organism: Gasterosteus aculeatus (three-spined stickleback) (Eukaryotes > Animals > Fishes > other Teleostei)
Derived from the reference map by orthology, which does not show that the pathway is active here.

Reactions
Phosphatidylcholine => Linoleate. Phosphatidylcholine + H2O <=> 1-Acyl-sn-glycero-3-phosphocholine + Linoleate (R07064, EC 3.1.1.4). Catalysed by secretory phospholipase A2: 120821017, 120821050, pla2g12a (120824927), 120825705, proca1 (120826042), pla2g10 (120828517), 120830332, pla2g1b (120830660), pla2g3 (120831709), 120831982; phospholipase B1, membrane-associated: 120807779, plb1 (120832966); cytosolic phospholipase A2: pla2g4ab (120823990), 120828307; calcium-independent phospholipase A2: pla2g6 (120824588); HRAS-like suppressor 3: 120814521, rarres3l (120818246), 120818247, 120818248, plaat1l (120819691), 120833445.
Linoleate => 9(10)-EpOME. Linoleate + Oxygen + NADPH + H+ <=> 9(10)-EpOME + NADP+ + H2O (R07055, EC 1.14.14.1). Catalysed by cytochrome P450 family 3 subfamily A: 120820327, 120825021, 120825023, 120825839, 120828825.
Linoleate => 12(13)-EpOME. Linoleate + Oxygen + NADPH + H+ <=> 12(13)-EpOME + NADP+ + H2O (R07056, EC 1.14.14.1). Catalysed by cytochrome P450 family 3 subfamily A: 120820327, 120825021, 120825023, 120825839, 120828825.

Name of this pathway: Linoleic acid metabolism - Gasterosteus aculeatus (three-spined stickleback)
KEGG pathway gat00591
Class: Metabolism > Lipid metabolism
